MapMan bin: RNA biosynthesis > RNA polymerase II-dependent transcription > transcription co-activation > MEDIATOR complex > middle module
Species: Oryza sativa ssp. indica
Database: MapMan bin assignment (PLAZA 5.0)
Identifier: 15.3.4.4.2
Parent bin: RNA biosynthesis > RNA polymerase II-dependent transcription > transcription co-activation > MEDIATOR complex
Child terms with annotated genes: RNA biosynthesis > RNA polymerase II-dependent transcription > transcription co-activation > MEDIATOR complex > middle module > component MED4 (1); RNA biosynthesis > RNA polymerase II-dependent transcription > transcription co-activation > MEDIATOR complex > middle module > component MED7 (1); RNA biosynthesis > RNA polymerase II-dependent transcription > transcription co-activation > MEDIATOR complex > middle module > component MED9 (1); RNA biosynthesis > RNA polymerase II-dependent transcription > transcription co-activation > MEDIATOR complex > middle module > component MED10 (1); RNA biosynthesis > RNA polymerase II-dependent transcription > transcription co-activation > MEDIATOR complex > middle module > component MED21 (1); RNA biosynthesis > RNA polymerase II-dependent transcription > transcription co-activation > MEDIATOR complex > middle module > component MED31 (2)

RNA biosynthesis > RNA polymerase II-dependent transcription > transcription co-activation > MEDIATOR complex > middle module > component MED4 (1):
- OsR498G0917882200.01

RNA biosynthesis > RNA polymerase II-dependent transcription > transcription co-activation > MEDIATOR complex > middle module > component MED7 (1):
OsR498G0409432600.01

RNA biosynthesis > RNA polymerase II-dependent transcription > transcription co-activation > MEDIATOR complex > middle module > component MED9 (1):
OsR498G0101059400.01

RNA biosynthesis > RNA polymerase II-dependent transcription > transcription co-activation > MEDIATOR complex > middle module > component MED10 (1):
OsR498G0917836200.01

RNA biosynthesis > RNA polymerase II-dependent transcription > transcription co-activation > MEDIATOR complex > middle module > component MED21 (1):
- OsR498G0815133000.01

RNA biosynthesis > RNA polymerase II-dependent transcription > transcription co-activation > MEDIATOR complex > middle module > component MED31 (2):
- OsR498G0713576300.01
- OsR498G1019208200.01
